Cysteine and methionine metabolism - Haloferax mediterranei
KEGG pathway hme00270
Organism: Haloferax mediterranei (Prokaryotes > Archaea > Methanobacteriota > Haloferax)
Genes are placed on KEGG's reference pathway by orthology. The organism may not use every step.
Class: Metabolism > Amino acid metabolism

Cysteine and methionine are sulfur-containing amino acids. Cysteine is synthesized from serine through different pathways in different organism groups. In bacteria and plants, cysteine is converted from serine (via acetylserine) by transfer of hydrogen sulfide. In animals, methionine-derived homocysteine is used as sulfur source and its condensation product with serine (cystathionine) is converted to cysteine. Cysteine is metabolized to pyruvate in multiple routes. Methionine is an essential amino acid, which animals cannot synthesize. In bacteria and plants, methionine is synthesized from aspartate. S-Adenosylmethionine (SAM), synthesized from methionine and ATP, is a methyl group donor in many important transfer reactions including DNA methylation for regulation of gene expression. SAM may also be used to regenerate methionine in the methionine salvage pathway.

[Cysteine biosynthesis, serine => cysteine (module M00021, complete in this genome)]
1) L-Serine <=> O-Acetyl-L-serine. L-Serine + Acetyl-CoA <=> O-Acetyl-L-serine + CoA (R00586, EC 2.3.1.30). Catalysed by serine O-acetyltransferase: cysE1 (HFX_2100).
2) O-Acetyl-L-serine + Hydrogen sulfide => L-Cysteine. O-Acetyl-L-serine + Hydrogen sulfide <=> L-Cysteine + Acetate (R00897, EC 2.5.1.47). Catalysed by cysteine synthase: cysK_2 (HFX_1745), cysK (HFX_5170).

[Methionine biosynthesis, aspartate => homoserine => methionine (module M00017, partly present)]
1) L-Aspartate => 4-Phospho-L-aspartate. ATP + L-Aspartate <=> ADP + 4-Phospho-L-aspartate (R00480, EC 2.7.2.4). Catalysed by aspartate kinase: lysC (HFX_0007).
2) 4-Phospho-L-aspartate => L-Aspartate 4-semialdehyde. L-Aspartate 4-semialdehyde + Orthophosphate + NADP+ <=> 4-Phospho-L-aspartate + NADPH + H+ (R02291, EC 1.2.1.11). Catalysed by aspartate-semialdehyde dehydrogenase: asd (HFX_2491).
3) L-Aspartate 4-semialdehyde <=> L-Homoserine. L-Homoserine + NAD+ <=> L-Aspartate 4-semialdehyde + NADH + H+ (R01773, EC 1.1.1.3). Catalysed by homoserine dehydrogenase: hom (HFX_0345). Alternatively: L-Homoserine + NADP+ <=> L-Aspartate 4-semialdehyde + NADPH + H+ (R01775, EC 1.1.1.3). Catalysed by homoserine dehydrogenase: hom.
4) L-Homoserine <=> O-Succinyl-L-homoserine. Succinyl-CoA + L-Homoserine <=> CoA + O-Succinyl-L-homoserine (R01777, EC 2.3.1.46). Catalysed by homoserine O-acetyltransferase/O-succinyltransferase: metA (HFX_3014).
5) O-Succinyl-L-homoserine => L-Cystathionine. Reaction R03260. No gene is listed for this step.
6) From the product of step 3: L-Homoserine => O-Phospho-L-homoserine. ATP + L-Homoserine <=> ADP + O-Phospho-L-homoserine (R01771, EC 2.7.1.39). Catalysed by homoserine kinase: thrB (HFX_2347).
7) O-Phospho-L-homoserine => L-Cystathionine. Reaction R13363. No gene is listed for this step.
8) L-Cystathionine => L-Homocysteine. Reaction R01286. No gene is listed for this step.
9) L-Homocysteine => L-Methionine. 5-Methyltetrahydropteroyltri-L-glutamate + L-Homocysteine <=> Tetrahydropteroyltri-L-glutamate + L-Methionine (R04405, EC 2.1.1.14). Catalysed by 5-methyltetrahydropteroyltriglutamate--homocysteine methyltransferase: metE (HFX_2753), metE (HFX_2754).

[Methionine degradation (module M00035, partly present)]
1) L-Methionine => S-Adenosyl-L-methionine. Orthophosphate + Diphosphate + S-Adenosyl-L-methionine <=> ATP + L-Methionine + H2O (R00177, EC 2.5.1.6). Catalysed by S-adenosylmethionine synthetase: HFX_1739.
2) S-Adenosyl-L-methionine => S-Adenosyl-L-homocysteine. Reaction R04858. No gene is listed for this step.
3) S-Adenosyl-L-homocysteine => L-Homocysteine. S-Adenosyl-L-homocysteine + H2O <=> Adenosine + L-Homocysteine (R00192, EC 3.13.2.1). Catalysed by adenosylhomocysteinase: sam1 (HFX_0169).
4) L-Serine + L-Homocysteine => L-Cystathionine. Reaction R01290. No gene is listed for this step.

[Further reactions]
- S-Adenosylmethioninamine => 5'-Methylthioadenosine. S-Adenosylmethioninamine + Putrescine <=> 5'-Methylthioadenosine + Spermidine (R01920, EC 2.5.1.16). Catalysed by spermidine synthase: speE (HFX_5005).
- 5'-Methylthioadenosine => S-Methyl-5-thio-D-ribose 1-phosphate. 5'-Methylthioadenosine + Orthophosphate <=> Adenine + S-Methyl-5-thio-D-ribose 1-phosphate (R01402, EC 2.4.2.28). Catalysed by 5'-methylthioadenosine phosphorylase: pnp (HFX_0651).
- L-Homocysteine => L-Cystathionine. O-Acetyl-L-serine + L-Homocysteine <=> L-Cystathionine + Acetate (R10305, EC 2.5.1.134). Catalysed by cystathionine beta-synthase (O-acetyl-L-serine): cysK1 (HFX_1504).
- L-Cystathionine <=> L-Cysteine. L-Cystathionine + H2O <=> L-Cysteine + Ammonia + 2-Oxobutanoate (R01001, EC 4.4.1.1). Catalysed by cystathionine gamma-lyase: metC (HFX_2761), metB2 (HFX_2939).
- Methanethiol => L-Methionine. O-Acetyl-L-homoserine + Methanethiol <=> L-Methionine + Acetate (R00651, EC 2.5.1.49). Catalysed by O-acetylhomoserine (thiol)-lyase: metY (HFX_3012), metY (HFX_3015).
- 5'-Methylthioadenosine => 5'-S-Methyl-5'-thioinosine. 5'-Methylthioadenosine + H2O <=> 5'-S-Methyl-5'-thioinosine + Ammonia (R09660, EC 3.5.4.31). Catalysed by 5-methylthioadenosine/S-adenosylhomocysteine deaminase: ssnA (HFX_0167), ssnA (HFX_2922).
- S-Inosyl-L-homocysteine => S-Adenosyl-L-homocysteine. S-Adenosyl-L-homocysteine + H2O <=> S-Inosyl-L-homocysteine + Ammonia (R00193, EC 3.5.4.28). Catalysed by 5-methylthioadenosine/S-adenosylhomocysteine deaminase: ssnA.
- L-Homoserine => O-Acetyl-L-homoserine. Acetyl-CoA + L-Homoserine <=> CoA + O-Acetyl-L-homoserine (R01776, EC 2.3.1.31). Catalysed by homoserine O-acetyltransferase/O-succinyltransferase: metA.
- O-Acetyl-L-homoserine => L-Homocysteine. O-Acetyl-L-homoserine + Hydrogen sulfide <=> L-Homocysteine + Acetate (R01287, EC 2.5.1.49). Catalysed by O-acetylhomoserine (thiol)-lyase: metY.
- O-Acetyl-L-homoserine => L-Homocysteine. O-Acetyl-L-homoserine + Thiosulfate + Thioredoxin + H+ <=> L-Homocysteine + Sulfite + Thioredoxin disulfide + Acetate (R02026). Catalysed by O-acetylhomoserine (thiol)-lyase: metY.
- 2-Oxobutanoate <=> (S)-2-Aminobutanoate. (S)-2-Aminobutanoate + 2-Oxoglutarate <=> 2-Oxobutanoate + L-Glutamate (R10991, EC 2.6.1.42). Catalysed by branched-chain amino acid aminotransferase: ilvE2 (HFX_0314), ilvE (HFX_0667).
- L-Cysteine <=> Pyruvate. L-Cysteine + H2O <=> Hydrogen sulfide + Pyruvate + Ammonia (R00782, EC 4.4.1.1). Catalysed by cystathionine gamma-lyase: metC, metB2.
- 3-Sulfino-L-alanine => 3-Sulfinylpyruvate. 3-Sulfino-L-alanine + 2-Oxoglutarate <=> 3-Sulfinylpyruvate + L-Glutamate (R02619, EC 2.6.1.1). Catalysed by aspartate aminotransferase: avtA (HFX_0971), avtA (HFX_1659), aspC1 (HFX_6040).
- Mercaptopyruvate => Pyruvate. Mercaptopyruvate + Thioredoxin <=> Hydrogen sulfide + Pyruvate + Thioredoxin disulfide (R03105, EC 2.8.1.2). Catalysed by thiosulfate/3-mercaptopyruvate sulfurtransferase: cysA (HFX_0022), cysA (HFX_0023).
- L-Cysteine <=> Mercaptopyruvate. L-Cysteine + 2-Oxoglutarate <=> Mercaptopyruvate + Glutamate (R00896, EC 2.6.1.1). Catalysed by aspartate aminotransferase: avtA, aspC1.
- L-Cysteate <=> 3-Sulfopyruvate. L-Cysteate + 2-Oxoglutarate <=> 3-Sulfopyruvate + L-Glutamate (R02433, EC 2.6.1.1). Catalysed by aspartate aminotransferase: avtA, aspC1.
- L-Cystine => Thiocysteine. L-Cystine + H2O <=> Pyruvate + Ammonia + Thiocysteine (R02408, EC 4.4.1.1). Catalysed by cystathionine gamma-lyase: metC, metB2.
- 3-Phosphonooxypyruvate <=> 3-Phospho-D-glycerate. 3-Phospho-D-glycerate + NAD+ <=> 3-Phosphonooxypyruvate + NADH + H+ (R01513, EC 1.1.1.95). Catalysed by D-3-phosphoglycerate dehydrogenase / 2-oxoglutarate reductase: serA (HFX_0519), serA (HFX_2960).
- O-Phospho-L-serine => L-Cysteine. O-Phospho-L-serine + Hydrogen sulfide <=> L-Cysteine + Orthophosphate (R07274, EC 2.5.1.47). Catalysed by cysteine synthase: cysK_2, cysK.
- (2R)-3-Sulfolactate <=> 3-Sulfopyruvate. (2R)-3-Sulfolactate + NAD+ <=> 3-Sulfopyruvate + NADH + H+ (R07136, EC 1.1.1.37). Catalysed by malate dehydrogenase: mdhA (HFX_3026).

[Compounds on the reference map, across all species]
S-Adenosyl-L-methionine; S-Adenosyl-L-homocysteine; Pyruvate; L-Alanine; L-Aspartate; Glutathione; Sulfate; L-Serine; L-Methionine; Sulfite; L-Cysteine; 2-Oxobutanoate; L-Homocysteine; 5'-Methylthioadenosine; 3-Phospho-D-glycerate; L-Homoserine; Hydrogen sulfide; Methanethiol; L-Aspartate 4-semialdehyde; L-Cystine; L-Cysteate; 3-Sulfino-L-alanine; D-Cysteine; Mercaptopyruvate; O-Acetyl-L-serine; O-Phospho-L-serine; O-Acetyl-L-homoserine; O-Phospho-L-homoserine; O-Succinyl-L-homoserine; S-Adenosylmethioninamine; 4-Methylthio-2-oxobutanoic acid; 1-Aminocyclopropane-1-carboxylate; L-Homocystine; Thiocysteine; Dehydroalanine; L-Cystathionine; (S)-2-Aminobutanoate; L-Methionine S-oxide; 4-Phospho-L-aspartate; 5-Methylthio-D-ribose; N-Formylmethionine; 3-Phosphonooxypyruvate; S-Inosyl-L-homocysteine; S-Ribosyl-L-homocysteine; S-Methyl-5-thio-D-ribose 1-phosphate; S-Methyl-5-thio-D-ribulose 1-phosphate; Nicotianamine; Aminoacyl-L-methionine; S-Glutathionyl-L-cysteine; 3-Sulfinylpyruvate; 3-Sulfopyruvate; 3-Mercaptolactate; S-Sulfo-L-cysteine; Ethylene; 3-(Methylthio)propanoate; Sulfur dioxide; 1-Deoxy-D-xylulose 5-phosphate; HSO3-; (S)-3-Sulfolactate; (2R)-3-Sulfolactate; 1,2-Dihydroxy-5-(methylthio)pent-1-en-3-one; 2,3-Diketo-5-methylthiopentyl-1-phosphate; 2-Hydroxy-3-keto-5-methylthiopentenyl-1-phosphate; N-Acyl-L-homoserine lactone; 5'-S-Methyl-5'-thioinosine; gamma-L-Glutamyl-L-2-aminobutyrate; Ophthalmate; S-Methyl-1-thio-D-xylulose 5-phosphate

[Modules complete in this genome]
- Cysteine biosynthesis, serine => cysteine (M00021)

[Related pathways]
- Glycolysis / Gluconeogenesis; Alanine, aspartate and glutamate metabolism; Glycine, serine and threonine metabolism; Valine, leucine and isoleucine biosynthesis; Glutathione metabolism; Pyruvate metabolism; Propanoate metabolism; Pantothenate and CoA biosynthesis; Terpenoid backbone biosynthesis; Sulfur metabolism
